Membrane Lipid Metabolism in Rhodococcus maanshanensis NBRC 100610
Subsystem of EMBL GEMs Rhodococcus maanshanensis NBRC 100610, a genome-scale metabolic model of Rhodococcus maanshanensis NBRC 100610. It holds 50 reactions and 29 genes.
The model file names no subsystems; reactions are grouped by the subsystem or pathway that their identifiers have in BiGG, VMH, KEGG or MetaCyc, so a group may be only a fragment of its pathway.

reaction | equation | compartment | EC | gene rule | PMID
Acyl-CoA dehydrogenase (butanoyl-CoA) | Butanoyl-CoA + FAD <=> Crotonoyl-CoA + FADH2 | cytosol | 1.3.99.3 | WP_072750032.1 or WP_072750364.1 or WP_072752867.1 or WP_072754119.1 or WP_072754248.1 or WP_072754284.1 or WP_072754395.1 | -
3-hydroxyacyl-CoA dehydratase (3-hydroxybutanoyl-CoA) | (S)-3-Hydroxybutanoyl-CoA <=> Crotonoyl-CoA + H2O | cytosol | 4.2.1.55 | WP_027499167.1 or WP_027501572.1 or WP_027503273.1 or WP_072750872.1 or WP_072751156.1 or WP_072751262.1 or WP_072754073.1 or WP_072754122.1 | -
Acyl-CoA dehydrogenase (hexanoyl-CoA) | FAD + Hexanoyl-CoA (n-C6:0CoA) <=> FADH2 + Trans-Hex-2-enoyl-CoA | cytosol | 1.3.99.3 | WP_072750032.1 or WP_072750364.1 or WP_072752867.1 or WP_072754119.1 or WP_072754248.1 or WP_072754284.1 or WP_072754395.1 | -
3-hydroxyacyl-CoA dehydratase (3-hydroxyhexanoyl-CoA) | (S)-3-Hydroxyhexanoyl-CoA <=> H2O + Trans-Hex-2-enoyl-CoA | cytosol | 4.2.1.74 | WP_027499167.1 or WP_027501572.1 or WP_027503273.1 or WP_072750872.1 or WP_072751156.1 or WP_072751262.1 or WP_072753978.1 or WP_072754073.1 or WP_072754122.1 | -
Acyl-CoA dehydrogenase (octanoyl-CoA) | FAD + Octanoyl-CoA (n-C8:0CoA) <=> FADH2 + Trans-Oct-2-enoyl-CoA | cytosol | 1.3.99.3 | WP_072750032.1 or WP_072750364.1 or WP_072752867.1 or WP_072754119.1 or WP_072754248.1 or WP_072754284.1 or WP_072754395.1 | -
3-hydroxyacyl-CoA dehydratase (3-hydroxyoctanoyl-CoA) | (S)-3-Hydroxyoctanoyl-CoA <=> H2O + Trans-Oct-2-enoyl-CoA | cytosol | 4.2.1.74 | WP_027499167.1 or WP_027501572.1 or WP_027503273.1 or WP_072750872.1 or WP_072751156.1 or WP_072751262.1 or WP_072753978.1 or WP_072754073.1 or WP_072754122.1 | -
Acyl-CoA dehydrogenase (dodecanoyl-CoA) | Dodecanoyl-CoA (n-C12:0CoA) + FAD => Trans-Dodec-2-enoyl-CoA + FADH2 | cytosol | 1.3.99.3 | WP_072750032.1 or WP_072750364.1 or WP_072752867.1 or WP_072754119.1 or WP_072754248.1 or WP_072754284.1 or WP_072754395.1 | -
3-hydroxyacyl-CoA dehydratase (3-hydroxydodecanoyl-CoA) | (S)-3-Hydroxydodecanoyl-CoA <=> Trans-Dodec-2-enoyl-CoA + H2O | cytosol | 4.2.1.74 | WP_027499167.1 or WP_027501572.1 or WP_027503273.1 or WP_072750872.1 or WP_072751156.1 or WP_072751262.1 or WP_072754073.1 or WP_072754122.1 | -
Acyl-CoA dehydrogenase (tetradecanoyl-CoA) | FAD + Tetradecanoyl-CoA (n-C14:0CoA) <=> FADH2 + Trans-Tetradec-2-enoyl-CoA | cytosol | 1.3.99.3 | WP_072750032.1 or WP_072750364.1 or WP_072752867.1 or WP_072754119.1 or WP_072754248.1 or WP_072754284.1 or WP_072754395.1 | -
3-cis-2-trans-enoyl-CoA isomerase | Tetradecenoyl-CoA (n-C14:1CoA) <=> Trans-Tetradec-2-enoyl-CoA | cytosol | 5.3.3.8 | WP_027499167.1 or WP_027503273.1 or WP_072750872.1 or WP_072751156.1 or WP_072754073.1 or WP_072754122.1 | -
3-hydroxyacyl-CoA dehydratase (3-hydroxytetradecanoyl-CoA) | (S)-3-Hydroxytetradecanoyl-CoA <=> H2O + Trans-Tetradec-2-enoyl-CoA | cytosol | 4.2.1.74 | WP_027499167.1 or WP_027501572.1 or WP_027503273.1 or WP_072750872.1 or WP_072751156.1 or WP_072751262.1 or WP_072753978.1 or WP_072754073.1 or WP_072754122.1 | -
Acyl-CoA dehydrogenase (octadecanoyl-CoA) | FAD + Stearoyl-CoA (n-C18:0CoA) <=> FADH2 + Trans-Octadec-2-enoyl-CoA | cytosol | - | WP_072750032.1 or WP_072750364.1 or WP_072752867.1 or WP_072754119.1 or WP_072754248.1 or WP_072754284.1 or WP_072754395.1 | -
3-cis-2-trans-enoyl-CoA isomerase | Octadecenoyl-CoA (n-C18:1CoA) <=> Trans-Octadec-2-enoyl-CoA | cytosol | 5.3.3.8 | WP_027499167.1 or WP_027503273.1 or WP_072750872.1 or WP_072751156.1 or WP_072754073.1 or WP_072754122.1 | -
3-hydroxyacyl-CoA dehydratase (3-hydroxyoctadecanoyl-CoA) | (S)-3-Hydroxyoctadecanoyl-CoA <=> H2O + Trans-Octadec-2-enoyl-CoA | cytosol | 4.2.1.134 | WP_027499167.1 or WP_027503273.1 or WP_072750872.1 or WP_072751156.1 or WP_072751262.1 or WP_072754073.1 or WP_072754122.1 | -
3-cis-2-trans-enoyl-CoA isomerase | Hexadecenoyl-CoA (n-C16:1CoA) <=> Trans-Hexadec-2-enoyl-CoA | cytosol | 5.3.3.8 | WP_027499167.1 or WP_027503273.1 or WP_072750872.1 or WP_072751156.1 or WP_072754073.1 or WP_072754122.1 | -
Acyl-CoA dehydrogenase (hexadecanoyl-CoA) | FAD + Palmitoyl-CoA (n-C16:0CoA) <=> FADH2 + Trans-Hexadec-2-enoyl-CoA | cytosol | 1.3.99.3 | WP_072750032.1 or WP_072750364.1 or WP_072752867.1 or WP_072754119.1 or WP_072754248.1 or WP_072754284.1 or WP_072754395.1 | -
3-hydroxyacyl-CoA dehydratase (3-hydroxyhexadecanoyl-CoA) | (S)-3-Hydroxyhexadecanoyl-CoA <=> H2O + Trans-Hexadec-2-enoyl-CoA | cytosol | 4.2.1.74 | WP_027499167.1 or WP_027501572.1 or WP_027503273.1 or WP_072750872.1 or WP_072751156.1 or WP_072751262.1 or WP_072753978.1 or WP_072754073.1 or WP_072754122.1 | -
Acetyl-CoA C-acetyltransferase | 2 Acetyl-CoA <=> Acetoacetyl-CoA + CoA | cytosol | 2.3.1.9 | WP_072749522.1 or WP_072750621.1 or WP_072750842.1 or WP_072752497.1 or WP_072753421.1 or WP_072753612.1 or WP_072753998.1 or WP_072754417.1 | -
3-hydroxyacyl-CoA dehydrogenase (acetoacetyl-CoA) | Acetoacetyl-CoA + H+ + NADH <=> (S)-3-Hydroxybutanoyl-CoA + NAD+ | cytosol | 1.1.1.35 | WP_072751262.1 | -
3-hydroxyacyl-CoA dehydrogenase (acetoacetyl-CoA) | (S)-3-Hydroxybutanoyl-CoA + NAD+ => Acetoacetyl-CoA + H+ + NADH | cytosol | 1.1.1.35 | WP_027502723.1 or WP_072751262.1 | -
3-ketoacyl-CoA thiolase | Acetoacetyl-CoA + CoA => 2 Acetyl-CoA | cytosol | 2.3.1.9 | WP_072752497.1 or WP_072753612.1 | -
Acetyl-CoA C-acyltransferase (butanoyl-CoA) (r) | Acetyl-CoA + Butanoyl-CoA <=> 3-Oxohexanoyl-CoA + CoA | cytosol | 2.3.1.9 | WP_072749522.1 or WP_072752497.1 or WP_072753612.1 or WP_072753998.1 or WP_072754417.1 | -
3-hydroxyacyl-CoA dehydrogenase (3-oxohexanoyl-CoA) | 3-Oxohexanoyl-CoA + H+ + NADH <=> (S)-3-Hydroxyhexanoyl-CoA + NAD+ | cytosol | 1.1.1.35 | WP_072751262.1 | -
3-hydroxyacyl-CoA dehydrogenase (3-oxohexanoyl-CoA) | (S)-3-Hydroxyhexanoyl-CoA + NAD+ => 3-Oxohexanoyl-CoA + H+ + NADH | cytosol | 1.1.1.35 | WP_027502723.1 or WP_072751262.1 | -
Acetyl-CoA C-acyltransferase (hexanoyl-CoA) (r) | Acetyl-CoA + Hexanoyl-CoA (n-C6:0CoA) <=> 3-Oxooctanoyl-CoA + CoA | cytosol | 2.3.1.9 | WP_072749522.1 or WP_072752497.1 or WP_072753612.1 or WP_072754417.1 | -
3-hydroxyacyl-CoA dehydrogenase (3-oxooctanoyl-CoA) | 3-Oxooctanoyl-CoA + H+ + NADH <=> (S)-3-Hydroxyoctanoyl-CoA + NAD+ | cytosol | 1.1.1.35 | WP_072751262.1 | -
3-hydroxyacyl-CoA dehydrogenase (3-oxooctanoyl-CoA) | (S)-3-Hydroxyoctanoyl-CoA + NAD+ => 3-Oxooctanoyl-CoA + H+ + NADH | cytosol | 1.1.1.35 | WP_027502723.1 or WP_072751262.1 | -
Acetyl-CoA C-acyltransferase (octanoyl-CoA) (r) | Acetyl-CoA + Octanoyl-CoA (n-C8:0CoA) <=> 3-Oxodecanoyl-CoA + CoA | cytosol | 2.3.1.9 | WP_072749522.1 or WP_072752497.1 or WP_072753612.1 or WP_072754417.1 | -
3-hydroxyacyl-CoA dehydrogenase (3-oxodecanoyl-CoA) | 3-Oxodecanoyl-CoA + H+ + NADH <=> (S)-3-Hydroxydecanoyl-CoA + NAD+ | cytosol | 1.1.1.35 | WP_072751262.1 | -
3-hydroxyacyl-CoA dehydratase (3-hydroxydecanoyl-CoA) | (S)-3-Hydroxydecanoyl-CoA <=> Trans-Dec-2-enoyl-CoA + H2O | cytosol | 4.2.1.74 | WP_027499167.1 or WP_027501572.1 or WP_027503273.1 or WP_072750872.1 or WP_072751156.1 or WP_072751262.1 or WP_072753978.1 or WP_072754073.1 or WP_072754122.1 | -
Acyl-CoA dehydrogenase (decanoyl-CoA) | Decanoyl-CoA (n-C10:0CoA) + FAD <=> Trans-Dec-2-enoyl-CoA + FADH2 | cytosol | 1.3.99.3 | WP_072750032.1 or WP_072750364.1 or WP_072752867.1 or WP_072754119.1 or WP_072754248.1 or WP_072754284.1 or WP_072754395.1 | -
3-hydroxyacyl-CoA dehydrogenase (3-oxodecanoyl-CoA) | (S)-3-Hydroxydecanoyl-CoA + NAD+ => 3-Oxodecanoyl-CoA + H+ + NADH | cytosol | 1.1.1.35 | WP_027502723.1 or WP_072751262.1 | -
Acetyl-CoA C-acyltransferase (dodecanoyl-CoA) (r) | Acetyl-CoA + Dodecanoyl-CoA (n-C12:0CoA) <=> 3-Oxotetradecanoyl-CoA + CoA | cytosol | 2.3.1.9 | WP_072749522.1 or WP_072752497.1 or WP_072753612.1 or WP_072754417.1 | -
3-hydroxyacyl-CoA dehydrogenase (3-oxotetradecanoyl-CoA) | 3-Oxotetradecanoyl-CoA + H+ + NADH <=> (S)-3-Hydroxytetradecanoyl-CoA + NAD+ | cytosol | 1.1.1.35 | WP_072751262.1 | -
3-hydroxyacyl-CoA dehydrogenase (3-oxotetradecanoyl-CoA) | (S)-3-Hydroxytetradecanoyl-CoA + NAD+ => 3-Oxotetradecanoyl-CoA + H+ + NADH | cytosol | 1.1.1.35 | WP_027502723.1 or WP_072751262.1 | -
Acetyl-CoA C-acyltransferase (tetradecanoyl-CoA) (r) | Acetyl-CoA + Tetradecanoyl-CoA (n-C14:0CoA) <=> 3-Oxohexadecanoyl-CoA + CoA | cytosol | 2.3.1.9 | WP_072749522.1 or WP_072752497.1 or WP_072753612.1 or WP_072754417.1 | -
3-hydroxyacyl-CoA dehydrogenase (3-oxohexadecanoyl-CoA) | 3-Oxohexadecanoyl-CoA + H+ + NADH <=> (S)-3-Hydroxyhexadecanoyl-CoA + NAD+ | cytosol | 1.1.1.35 | WP_072751262.1 | -
3-hydroxyacyl-CoA dehydrogenase (3-oxohexadecanoyl-CoA) | (S)-3-Hydroxyhexadecanoyl-CoA + NAD+ => 3-Oxohexadecanoyl-CoA + H+ + NADH | cytosol | 1.1.1.35 | WP_027502723.1 or WP_072751262.1 | -
Acetyl-CoA acyltransferase (hexadecanoyl-CoA), (r) | 3-Oxooctadecanoyl-CoA + CoA <=> Acetyl-CoA + Palmitoyl-CoA (n-C16:0CoA) | cytosol | - | WP_072752497.1 or WP_072753612.1 or WP_072754417.1 | -
Acetyl-CoA carboxylase | Acetyl-CoA + ATP + Bicarbonate => ADP + H+ + Malonyl-CoA + Phosphate | cytosol | 6.4.1.2 | WP_027500223.1 and WP_072751663.1 | -
Malonyl-CoA-ACP transacylase | Acyl carrier protein + Malonyl-CoA <=> CoA + Malonyl-[acyl-carrier protein] | cytosol | 2.3.1.86 | WP_072753791.1 | -
Beta-ketoacyl-ACP synthase | Acetyl-ACP + H+ + Malonyl-[acyl-carrier protein] => Acyl carrier protein + Acetoacetyl-ACP + CO2 | cytosol | 2.3.1.86 | WP_072753689.1 | -
Acetyl-CoA ACP transacylase | Acyl carrier protein + Acetyl-CoA <=> Acetyl-ACP + CoA | cytosol | 2.3.1.86 | WP_072753689.1 | -
Beta-ketoacyl-ACP synthase (2) | Acetyl-CoA + H+ + Malonyl-[acyl-carrier protein] => Acetoacetyl-ACP + CO2 + CoA | cytosol | 2.3.1.180 | WP_072753689.1 | -
Malonyl-ACP decarboxylase | H+ + Malonyl-[acyl-carrier protein] => Acetyl-ACP + CO2 | cytosol | 4.1.1.87 | WP_072753689.1 | -
Acetyl-CoA C-acyltransferase (decanoyl-CoA) (r) | 3-Oxododecanoyl-CoA + CoA => Acetyl-CoA + Decanoyl-CoA (n-C10:0CoA) | cytosol | 2.3.1.9 | WP_072749522.1 or WP_072752497.1 or WP_072753612.1 or WP_072754417.1 | -
3-hydroxyacyl-CoA dehydrogenase (3-oxododecanoyl-CoA) | 3-Oxododecanoyl-CoA + H+ + NADH <=> (S)-3-Hydroxydodecanoyl-CoA + NAD+ | cytosol | 1.1.1.35 | WP_072751262.1 | -
3-hydroxyacyl-CoA dehydrogenase (3-oxododecanoyl-CoA) | (S)-3-Hydroxydodecanoyl-CoA + NAD+ => 3-Oxododecanoyl-CoA + H+ + NADH | cytosol | 1.1.1.35 | WP_027502723.1 or WP_072751262.1 | -
3-hydroxyacyl-CoA dehydrogenase (3-oxooctadecanoyl-CoA), peroxisomal | 3-Oxooctadecanoyl-CoA + H+ + NADH <=> (S)-3-Hydroxyoctadecanoyl-CoA + NAD+ | cytosol | 1.1.1.35 | WP_072751262.1 | -
3-hydroxyacyl-CoA dehydrogenase (3-oxooctadecanoyl-CoA) | (S)-3-Hydroxyoctadecanoyl-CoA + NAD+ => 3-Oxooctadecanoyl-CoA + H+ + NADH | cytosol | 1.1.1.35 | WP_072751262.1 | -

Genes: WP_072749522.1, WP_072750621.1, WP_072750842.1, WP_072752497.1, WP_072753421.1, WP_072753612.1, WP_072753998.1, WP_072754417.1, WP_027500223.1, WP_072751663.1, WP_072750032.1, WP_072750364.1, WP_072752867.1, WP_072754119.1, WP_072754248.1, WP_072754284.1, WP_072754395.1, WP_072753689.1, WP_027499167.1, WP_027503273.1, WP_072750872.1, WP_072751156.1, WP_072754073.1, WP_072754122.1, WP_027501572.1, WP_072751262.1, WP_072753978.1, WP_027502723.1, WP_072753791.1